Organism: Candidatus Xiphinematobacter, genome GCA_016766615.1 (Verrucomicrobiota); 9 of 9 orthologous groups of one pathway present.

- LpxA, Acyl-[acyl carrier protein]--UDP-N-acetylglucosamine O-acyltransferase (COG1043; EC 2.3.1.129): JMM75_00350 (QQY07735.1, 257 aa)
  a (3R)-hydroxyacyl-[ACP] + UDP-N-acetyl-alpha-D-glucosamine = a UDP-3-O-[(3R)-3-hydroxyacyl]-N-acetyl-alpha-D-glucosamine + holo-[ACP]
- LpxC, UDP-3-O-acyl-N-acetylglucosamine deacetylase (COG0774; EC 3.5.1.108): JMM75_00345 (QQY07734.1, 436 aa)
  a UDP-3-O-[(3R)-3-hydroxyacyl]-N-acetyl-alpha-D-glucosamine + H2O = a UDP-3-O-[(3R)-3-hydroxyacyl]-alpha-D-glucosamine + acetate
- LpxD, UDP-3-O-[3-hydroxymyristoyl] glucosamine N-acyltransferase (COG1044; EC 2.3.1.191): JMM75_01035 (QQY07846.1, 341 aa)
  a UDP-3-O-[(3R)-3-hydroxyacyl]-alpha-D-glucosamine + a (3R)-hydroxyacyl-[ACP] = a UDP-2-N,3-O-bis[(3R)-3-hydroxyacyl]-alpha-D-glucosamine + holo-[ACP] + H(+)
- LpxB, Lipid A disaccharide synthetase (COG0763; EC 2.4.1.182): JMM75_02660 (QQY07544.1, 371 aa)
  a lipid X + a UDP-2-N,3-O-bis[(3R)-3-hydroxyacyl]-alpha-D-glucosamine = a lipid A disaccharide + UDP + H(+)
- LpxK, Tetraacyldisaccharide-1-P 4'-kinase (Lipid A 4'-kinase) (COG1663; EC 2.7.1.130): JMM75_01090 (QQY07855.1, 399 aa)
  a lipid A disaccharide + ATP = a lipid IVA + ADP + H(+)
- KdsA, 3-deoxy-D-manno-octulosonic acid (KDO) 8-phosphate synthase (COG2877; EC 2.5.1.55): JMM75_00885 (QQY07822.1, 275 aa)
  D-arabinose 5-phosphate + phosphoenolpyruvate + H2O = 3-deoxy-alpha-D-manno-2-octulosonate-8-phosphate + phosphate
- KdsB, CMP-2-keto-3-deoxyoctulosonic acid synthetase (COG1212; EC 2.7.7.38): JMM75_00410 (QQY07746.1, 250 aa)
  3-deoxy-alpha-D-manno-oct-2-ulosonate + CTP = CMP-3-deoxy-beta-D-manno-octulosonate + diphosphate
- KdtA, 3-deoxy-D-manno-octulosonic-acid transferase (COG1519; EC 2.4.99.12;EC 2.4.99.13): JMM75_01130 (QQY07862.1, 92 aa)
  a lipid IVA + CMP-3-deoxy-beta-D-manno-octulosonate = an alpha-Kdo-(2->6)-lipid IVA + CMP + H(+); an alpha-Kdo-(2->6)-lipid IVA + CMP-3-deoxy-beta-D-manno-octulosonate = an alpha-Kdo-(2->4)-alpha-Kdo-(2->6)-lipid IVA + CMP + H(+)
- LpxP, Palmitoleoyl-ACP: Kdo2-lipid-IV acyltransferase (COG1560; EC 2.3.1.242): JMM75_00985 (QQY07840.1, 654 aa)
  (9Z)-hexadecenoyl-[ACP] + alpha-Kdo-(2->4)-alpha-Kdo-(2->6)-lipid IVA (E. coli) = (9Z)-hexadecenoyl-(Kdo)2-lipid IVA (E. coli) + holo-[ACP]

Pathway or system: Lipid A biosynthesis.
